Organism: Spirosoma aureum. Proteins placed by automatic annotation (unreviewed entries).

Member: thymidylate synthase (EC 2.1.1.45). Genes: thyA (G8759_31880, A0A6G9AXI6)
  dUMP + (6R)-5,10-methylene-5,6,7,8-tetrahydrofolate = 7,8-dihydrofolate + dTMP [RHEA:12104]

Pathway: dTTP biosynthesis (pyrimidine metabolism) in Spirosoma aureum.
